RNA degradation - Mycoplasmopsis pulmonis
KEGG pathway mpu03018
Organism: Mycoplasmopsis pulmonis (Prokaryotes > Bacteria > Mycoplasmatota > Mycoplasmopsis)
Projected from a reference pathway through KEGG orthologs, so not all of it need apply to this organism.
Class: Genetic Information Processing > Folding, sorting and degradation

The correct processing, quality control and turnover of cellular RNA molecules are critical to many aspects in the expression of genetic information. In eukaryotes, two major pathways of mRNA decay exist and both pathways are initiated by poly(A) shortening of the mRNA. In the 5' to 3' pathway, this is followed by decapping which then permits the 5' to 3' exonucleolytic degradation of transcripts. In the 3' to 5' pathway, the exosome, a large multisubunit complex, plays a key role. The exosome exists in archaeal cells, too. In bacteria, endoribonuclease E, a key enzyme involved in RNA decay and processing, organizes a protein complex called degradosome. RNase E or R interacts with the phosphate-dependent exoribonuclease polynucleotide phosphorylase, DEAD-box helicases, and additional factors in the RNA-degrading complex.

Genes:
* MYPU_5180: ENOLASE (2-PHOSPHOGLYCERATE DEHYDRATASE) (2-PHOSPHO-D-GLYCERATE HYDRO-LYASE) [K01689; EC 4.2.1.11]
* MYPU_3510: VACB-LIKE (Shigella flexneri) RIBONUCLEASE II [K12573; EC 3.1.13.1]
* MYPU_0690: ATP-DEPENDENT RNA HELICASE [K05592; EC 5.6.2.7]
* MYPU_7040: conserved hypothetical protein [K12574; EC 3.1.-.-]
* MYPU_7050: conserved hypothetical protein [K12574; EC 3.1.-.-]
* MYPU_6010: 6-PHOSPHOFRUCTOKINASE (PHOSPHOFRUCTOKINASE) (PHOSPHOHEXOKINASE) [K00850; EC 2.7.1.11]
* MYPU_2230: HEAT SHOCK PROTEIN DNAK [K04043]
